# Protein modification > S-nitrosylation

Organism: Amborella trichopoda
Source: MapMan bin assignment (PLAZA 5.0)

Protein modification > S-nitrosylation > S-nitrosoglutathione reductase (GSNOR) (1):
- ATR0088G042

Protein modification > S-nitrosylation > protein-S-nitrosothiol reductase (TRX5) (1):
- ATR0665G486

Identifier: 18.7
Parent bin: Protein modification
Child terms with annotated genes: Protein modification > S-nitrosylation > S-nitrosoglutathione reductase (GSNOR) (1); Protein modification > S-nitrosylation > protein-S-nitrosothiol reductase (TRX5) (1)
